GMP biosynthesis in Micromonospora echinaurantiaca

Class: Purine metabolism. Proteins placed by automatic annotation (unreviewed entries).

Sub-pathway: GMP from XMP (L-Gln route)
Step 1 of 1: GMP synthase (glutamine-hydrolyzing) (EC 6.3.5.2). Genes: guaA (GA0070609_0108, A0A1C5GP05)
  XMP + L-glutamine + ATP + H2O = GMP + L-glutamate + AMP + diphosphate + 2 H(+) [RHEA:11680]
